Coenzyme F420 biosynthesis in Halonotius terrestris

Class: Cofactor biosynthesis. Proteins placed by automatic annotation (unreviewed entries).

Member: 2-phospho-L-lactate guanylyltransferase (EC 2.7.7.68). Genes: cofC (EGH24_08110, A0A8J8P8R4)
  (2S)-2-phospholactate + GTP + H(+) = (2S)-lactyl-2-diphospho-5'-guanosine + diphosphate [RHEA:63424]
Member: 2-phospho-L-lactate transferase (EC 2.7.8.28). Genes: cofD (EGH24_05825, A0A8J8TD88)
  (2S)-lactyl-2-diphospho-5'-guanosine + 7,8-didemethyl-8-hydroxy-5-deazariboflavin = oxidized coenzyme F420-0 + GMP + H(+) [RHEA:63444]
